Vitamin B2 metabolism in Turicibacter sanguinis ERR1022463
Subsystem of AGORA2 Turicibacter sanguinis ERR1022463, a genome-scale metabolic model of Turicibacter sanguinis ERR1022463, version 2.01. It holds 4 reactions and 4 genes.

reaction | equation | compartment | EC | gene rule | PMID
GTP diphosphokinase | ATP + GTP => AMP + Guanosine 3-diphosphate 5-triphosphate + H+ | cytosol | 2.7.6.5 | ERR1022463.contigs.RAST.CDS.217 or ERR1022463.contigs.RAST.CDS.1944 | -
5-Nucleotidase (dTMP) | H2O + NMN => phosphate + N-Ribosylnicotinamide | cytosol | 3.1.3.35, 3.1.3.5, 3.1.3.89 | ERR1022463.contigs.RAST.CDS.1610 | -
Riboflavin Kinase | ATP + Riboflavin => ADP + FMN + H+ | cytosol | 2.7.1.26 | ERR1022463.contigs.RAST.CDS.1974 and ERR1022463.contigs.RAST.CDS.1974 | -
FMN Adenylyltransferase | ATP + FMN + H+ => FAD + Diphosphate | cytosol | 2.7.7.2 | ERR1022463.contigs.RAST.CDS.1974 and ERR1022463.contigs.RAST.CDS.1974 | -

Genes: ERR1022463.contigs.RAST.CDS.1974, ERR1022463.contigs.RAST.CDS.217, ERR1022463.contigs.RAST.CDS.1944, ERR1022463.contigs.RAST.CDS.1610